N-acetylneuraminate degradation in Mycoplasmopsis felis

Class: Amino-sugar metabolism. Proteins placed by automatic annotation (unreviewed entries).

Sub-pathway: D-fructose 6-phosphate from N-acetylneuraminate
Step 5 of 5: glucosamine-6-phosphate deaminase (EC 3.5.99.6). Genes: nagB (JPM2_5650, A0A809RU90)
  alpha-D-glucosamine 6-phosphate + H2O = beta-D-fructose 6-phosphate + NH4(+) [RHEA:12172]
